Tetrahydrofolate interconversion in Caldanaerovirga acetigignens

Class: One-carbon metabolism. Proteins placed by automatic annotation (unreviewed entries).

Member: methylenetetrahydrofolate reductase (NADH) (EC 1.5.1.54); methylenetetrahydrofolate reductase [NAD(P)H] (EC 1.5.1.20). Genes: SAMN05660826_00224 (A0A1M7G0G8)
  (6S)-5-methyl-5,6,7,8-tetrahydrofolate + NAD(+) = (6R)-5,10-methylene-5,6,7,8-tetrahydrofolate + NADH + H(+) [RHEA:19821]
Member: formate--tetrahydrofolate ligase (EC 6.3.4.3). Genes: fhs (SAMN05660826_00773, A0A1M7HZJ4), fhs (SAMN05660826_01445, A0A1M7K6Z4)
  (6S)-5,6,7,8-tetrahydrofolate + formate + ATP = (6R)-10-formyltetrahydrofolate + ADP + phosphate [RHEA:20221]
